5-phospho-alpha-D-ribose 1-diphosphate biosynthesis in Burkholderia dolosa

Class: Metabolic intermediate biosynthesis. Proteins placed by automatic annotation (unreviewed entries).

Sub-pathway: 5-phospho-alpha-D-ribose 1-diphosphate from D-ribose 5-phosphate (route I)
Step 1 of 1: ribose-phosphate diphosphokinase (EC 2.7.6.1). Genes: prs (I6K02_04415, A0A892I5D4)
  D-ribose 5-phosphate + ATP = 5-phospho-alpha-D-ribose 1-diphosphate + AMP + H(+) [RHEA:15609]
